Pathway: Phenylalanine metabolism - Pseudoduganella chitinolytica
KEGG pathway tct00360
Organism: Pseudoduganella chitinolytica (Prokaryotes > Bacteria > Betaproteobacteria > Pseudoduganella)
Projected from a reference pathway through KEGG orthologs, so not all of it need apply to this organism.
Class: Metabolism > Amino acid metabolism

Phenylacetate degradation, phenylaxetate => acetyl-CoA/succinyl-CoA (module M00878, partly present)
Step 1: Phenylacetic acid => Phenylacetyl-CoA. ATP + Phenylacetic acid + CoA <=> AMP + Diphosphate + Phenylacetyl-CoA (R02539, EC 6.2.1.30). Catalysed by phenylacetate-CoA ligase: paaF (PX653_17675).
Step 2: Phenylacetyl-CoA => 2-(1,2-Epoxy-1,2-dihydrophenyl)acetyl-CoA. Phenylacetyl-CoA + Oxygen + NADPH + H+ <=> 2-(1,2-Epoxy-1,2-dihydrophenyl)acetyl-CoA + H2O + NADP+ (R09838, EC 1.14.13.149). Catalysed by ring-1,2-phenylacetyl-CoA epoxidase subunit PaaA: paaA (PX653_17715); ring-1,2-phenylacetyl-CoA epoxidase subunit PaaB: paaB (PX653_17710); ring-1,2-phenylacetyl-CoA epoxidase subunit PaaC: paaC (PX653_17705); ring-1,2-phenylacetyl-CoA epoxidase subunit PaaD: paaJ (PX653_17700); ring-1,2-phenylacetyl-CoA epoxidase subunit PaaE: paaK (PX653_17695).
Step 3: 2-(1,2-Epoxy-1,2-dihydrophenyl)acetyl-CoA <=> 2-Oxepin-2(3H)-ylideneacetyl-CoA (R09837, EC 5.3.3.18). Catalysed by 2-(1,2-epoxy-1,2-dihydrophenyl)acetyl-CoA isomerase: paaG (PX653_17690).
Step 4: 2-Oxepin-2(3H)-ylideneacetyl-CoA => 3-Oxo-5,6-dehydrosuberyl-CoA semialdehyde. 2-Oxepin-2(3H)-ylideneacetyl-CoA + H2O <=> 3-Oxo-5,6-dehydrosuberyl-CoA semialdehyde (R09836, EC 3.3.2.12). Catalysed by oxepin-CoA hydrolase / 3-oxo-5,6-dehydrosuberyl-CoA semialdehyde dehydrogenase: paaZ (PX653_17660).
Step 5: 3-Oxo-5,6-dehydrosuberyl-CoA semialdehyde => 3-Oxo-5,6-dehydrosuberyl-CoA. 3-Oxo-5,6-dehydrosuberyl-CoA semialdehyde + NADP+ + H2O <=> 3-Oxo-5,6-dehydrosuberyl-CoA + NADPH + H+ (R09820, EC 1.2.1.91). Catalysed by oxepin-CoA hydrolase / 3-oxo-5,6-dehydrosuberyl-CoA semialdehyde dehydrogenase: paaZ.
Step 6: 3-Oxo-5,6-dehydrosuberyl-CoA => 5-Carboxy-2-pentenoyl-CoA. 3-Oxo-5,6-dehydrosuberyl-CoA + CoA <=> 5-Carboxy-2-pentenoyl-CoA + Acetyl-CoA (R09839, EC 2.3.1.223). Catalysed by 2-(1,2-epoxy-1,2-dihydrophenyl)acetyl-CoA isomerase: paaG.
Step 7: 5-Carboxy-2-pentenoyl-CoA => (3S)-3-Hydroxyadipyl-CoA. Reaction R06942. No gene is listed for this step.
Step 8: (3S)-3-Hydroxyadipyl-CoA => 3-Oxoadipyl-CoA. (3S)-3-Hydroxyadipyl-CoA + NAD+ <=> 3-Oxoadipyl-CoA + NADH + H+ (R06941, EC 1.1.1.157). Catalysed by 3-hydroxybutyryl-CoA dehydrogenase: paaC (PX653_17685).
Step 9: 3-Oxoadipyl-CoA => Succinyl-CoA. Reaction R00829. No gene is listed for this step.

Further reactions
- Phenylacetyl-CoA => Phenylacetic acid. Phenylacetyl-CoA + H2O <=> Phenylacetic acid + CoA (R09840, EC 3.1.2.-). Catalysed by acyl-CoA thioesterase: paaI (PX653_17680).
- Phenylpyruvate <=> L-Phenylalanine. L-Phenylalanine + 2-Oxoglutarate <=> Phenylpyruvate + L-Glutamate (R00694, EC 2.6.1.57, 2.6.1.9). Catalysed by histidinol-phosphate aminotransferase: hisC (PX653_13740), hisC (PX653_22345); aromatic-amino-acid transaminase: PX653_01720.
- D-Phenylalanine => Phenylpyruvate. D-Phenylalanine + H2O + Quinone <=> Phenylpyruvate + Ammonia + Hydroquinone (R01374, EC 1.4.5.1). Catalysed by D-amino-acid dehydrogenase: PX653_00215, PX653_10045, PX653_22040.
- Phenylpyruvate => 2-Hydroxyphenylacetate. Phenylpyruvate + Oxygen <=> 2-Hydroxyphenylacetate + CO2 (R01372, EC 1.13.11.27). Catalysed by 4-hydroxyphenylpyruvate dioxygenase: hppD (PX653_23770).
- 2-Phenylacetamide => Phenylacetic acid. 2-Phenylacetamide + H2O <=> Phenylacetic acid + Ammonia (R02540, EC 3.5.1.4). Catalysed by amidase: PX653_03175.
- Phenethylamine <=> Phenylacetaldehyde. Phenethylamine + Oxygen + H2O <=> Phenylacetaldehyde + Ammonia + Hydrogen peroxide (R02613, EC 1.4.3.4). Catalysed by monoamine oxidase: PX653_25230.
